Organism: Klebsiella aerogenes KCTC 2190. Proteins placed by automatic annotation (unreviewed entries).

Member: fructose-bisphosphatase (EC 3.1.3.11). Genes: fbp (EAE_09580, A0A0H3FN52)
  beta-D-fructose 1,6-bisphosphate + H2O = beta-D-fructose 6-phosphate + phosphate [RHEA:11064]
Member: pyruvate, water dikinase (EC 2.7.9.2). Genes: EAE_17080 (A0A0H3FVL1)
  pyruvate + ATP + H2O = phosphoenolpyruvate + AMP + phosphate + 2 H(+) [RHEA:11364]
Member: glucose-6-phosphate isomerase (EC 5.3.1.9). Genes: pgi (EAE_08345, A0A0H3FMI1)
  alpha-D-glucose 6-phosphate = beta-D-fructose 6-phosphate [RHEA:11816]
Member: triose-phosphate isomerase (EC 5.3.1.1). Genes: tpiA (EAE_06480, A0A0H3FLD8)
  D-glyceraldehyde 3-phosphate = dihydroxyacetone phosphate [RHEA:18585]
Member: phosphoenolpyruvate carboxykinase (ATP) (EC 4.1.1.49). Genes: pckA (EAE_05235, A0A0H3FKL5)
  oxaloacetate + ATP = phosphoenolpyruvate + ADP + CO2 [RHEA:18617]

Pathway: gluconeogenesis (carbohydrate biosynthesis) in Klebsiella aerogenes KCTC 2190.
